DNA replication in Clohesyomyces aquaticus

Class: Genetic information processing. Proteins placed by automatic annotation (unreviewed entries).

Member: ribonucleoside-diphosphate reductase (EC 1.17.4.1). Genes: BCR34DRAFT_514524 (A0A1Y1ZKR8)
  a 2'-deoxyribonucleoside 5'-diphosphate + [thioredoxin]-disulfide + H2O = a ribonucleoside 5'-diphosphate + [thioredoxin]-dithiol [RHEA:23252]
